Pathway: Glycerolipid metabolism - Thermochromatium tepidum
KEGG pathway ttp00561
Organism: Thermochromatium tepidum (Prokaryotes > Bacteria > other Gammaproteobacteria > Thermochromatium)
Derived from the reference map by orthology, which does not show that the pathway is active here.
Class: Metabolism > Lipid metabolism

## Reactions
1-Acyl-sn-glycerol 3-phosphate => Phosphatidate. Phosphatidate + CoA <=> 1-Acyl-sn-glycerol 3-phosphate + Acyl-CoA (R02241, EC 2.3.1.51). Catalysed by 1-acyl-sn-glycerol-3-phosphate acyltransferase: E6P07_10020, E6P07_09240.
Acyl phosphate + sn-Glycerol 3-phosphate => 1-Acyl-sn-glycerol 3-phosphate. Acyl phosphate + sn-Glycerol 3-phosphate <=> 1-Acyl-sn-glycerol 3-phosphate + Orthophosphate (R12241, EC 2.3.1.275). Catalysed by acyl phosphate:glycerol-3-phosphate acyltransferase: plsY (E6P07_06530).
1,2-Diacyl-sn-glycerol => Phosphatidate. ATP + 1,2-Diacyl-sn-glycerol <=> ADP + Phosphatidate (R02240, EC 2.7.1.107). Catalysed by diacylglycerol kinase (ATP): E6P07_02955.
1,2-Diacyl-sn-glycerol => 1,2-Diacyl-3-alpha-D-glucosyl-sn-glycerol. UDP-glucose + 1,2-Diacyl-sn-glycerol <=> UDP + 1,2-Diacyl-3-alpha-D-glucosyl-sn-glycerol (R10850, EC 2.4.1.337). Catalysed by 1,2-diacylglycerol 3-alpha-glucosyltransferase: E6P07_12465.
D-Glycerate => 2-Phospho-D-glycerate. D-Glycerate + ATP <=> 2-Phospho-D-glycerate + ADP (R08572, EC 2.7.1.165). Catalysed by glycerate 2-kinase: E6P07_08835.
Acyl-[acyl-carrier protein] => Acyl phosphate. Acyl-[acyl-carrier protein] + Orthophosphate <=> Acyl phosphate + Acyl-carrier protein (R12240, EC 2.3.1.274). Catalysed by phosphate acyltransferase: plsX (E6P07_09055).
